Organism: Amborella trichopoda

Inferred computationally, by protein orthology, from the curated rice pathway; names of forms and residue numbers follow that pathway's proteins.

Steps, following the curated links (steps without a link are placed after those that make their inputs):

Reaction 1: 4-coumaroyl-CoA+shikimate+coumaroyl-CoA->4-coumaroylshikimate+coenzyme A
4-coumaroyl-CoA + SKM + coumaroyl-CoA → 4-coumaroylshikimate + CoA-SH
Compartment: cytosol
Enzyme or catalyst: AMTR_s00727p00010990, acyltransferase activity, transferring groups other than amino-acyl groups (EC 2.3.1)
Where:
  SKM = shikimic acid
  4-coumaroylshikimate = 4-coumaroylshikimic acid
  CoA-SH = coenzyme A(4-)
Next: step 2

Reaction 2: 4-coumaroylshikimate+NADPH+O2->caffeoylshikimate+NADP++H2O
4-coumaroylshikimate + NADPH + H+ + O2 → caffeoylshikimate + NADP+ + H2O
Compartment: cytosol
Enzyme or catalyst: Homologues of 5-O-(4-coumaroyl)-D-quinate 3'-monooxygenase (LOC_OS05G41440.1), monooxygenase activity
Where:
  Homologues of 5-O-(4-coumaroyl)-D-quinate 3'-monooxygenase (LOC_OS05G41440.1) = any of LOC18441256, CYP98A3
Next: step 3

Reaction 3: caffeoylshikimate+coenzyme A->caffeoyl-CoA+shikimate
caffeoylshikimate + CoA-SH → caffeoyl-CoA + SKM
Compartment: cytosol
Enzyme or catalyst: AMTR_s00727p00010990, acyltransferase activity, transferring groups other than amino-acyl groups (EC 2.3.1)

Reaction 4: 4-coumaroyl-CoA+quinate+coumaroyl-CoA->4-coumaroylquinate+coenzyme A
4-coumaroyl-CoA + quinate + coumaroyl-CoA → 4-coumaroylquinate + CoA-SH
Compartment: cytosol
Enzyme or catalyst: AMTR_s00727p00010990, acyltransferase activity, transferring groups other than amino-acyl groups (EC 2.3.1)
Where:
  quinate = (-)-quinic acid
Next: step 5

Reaction 5: 4-coumaroylquinate+NADPH+O2->caffeoylquinate+NADP++H2O
4-coumaroylquinate + NADPH + H+ + O2 → caffeoylquinate + NADP+ + H2O
Compartment: cytosol
Enzyme or catalyst: Homologues of 5-O-(4-coumaroyl)-D-quinate 3'-monooxygenase (LOC_OS05G41440.1), monooxygenase activity
Next: step 6

Reaction 6: caffeoylquinate+coenzyme A->caffeoyl-CoA+quinate
caffeoylquinate + CoA-SH → caffeoyl-CoA + quinate
Compartment: cytosol
Enzyme or catalyst: AMTR_s00727p00010990, acyltransferase activity, transferring groups other than amino-acyl groups (EC 2.3.1)

Reaction 7: 4-coumaroyl-CoA+coumaroyl-CoA+NADPH->coumaraldehyde+NADP++coenzyme A
4-coumaroyl-CoA + coumaroyl-CoA + NADPH + H+ → coumaraldehyde + NADP+ + CoA-SH
Compartment: cytosol
Enzyme or catalyst: LOC18447024, cinnamoyl-CoA reductase (NADP+) activity (EC 1.2.1.44)
Next: step 8

Reaction 8: coumaraldehyde+NADPH->coumaryl-alcohol+NADP+
coumaraldehyde + NADPH + H+ → coumaryl-alcohol + NADP+
Compartment: cytosol

Reaction 9: feruloyl-CoA+NADPH->coniferyl aldehyde+NADP++coenzyme A
feruloyl-CoA + NADPH → coniferyl aldehyde + NADP+ + CoA-SH
Compartment: cytosol
Enzyme or catalyst: LOC18447024, cinnamoyl-CoA reductase (NADP+) activity (EC 1.2.1.44)
Where:
  feruloyl-CoA = trans-feruloyl-CoA
Next: step 10, step 11

Reaction 10: coniferyl aldehyde+NADPH+O2->5-hydroxy-coniferaldehyde+NADP++H2O
NADPH + O2 + H+ + coniferyl aldehyde → 5-hydroxy-coniferaldehyde + NADP+ + H2O
Compartment: cytosol
Enzyme or catalyst: LOC18424510, monooxygenase activity

Reaction 11: coniferyl aldehyde+NADPH->coniferyl alcohol+NADP+
coniferyl aldehyde + NADPH + H+ → coniferyl alcohol + NADP+
Compartment: cytosol
Enzyme or catalyst: LOC18436972, cinnamyl-alcohol dehydrogenase activity (EC 1.1.1.195)
Where:
  coniferyl alcohol = coniferol

Reaction 12: sinapaldehyde+NADPH->sinapyl-alcohol+NADP+
sinapaldehyde + NADPH + H+ → sinapyl-alcohol + NADP+
Compartment: cytosol
Enzyme or catalyst: LOC18436972, cinnamyl-alcohol dehydrogenase activity (EC 1.1.1.195)
Where:
  sinapaldehyde = (E)-sinapaldehyde

Members (6): AMTR_s00727p00010990, CYP98A3, LOC18424510, LOC18436972, LOC18441256, LOC18447024

Name of the pathway: Phenylpropanoid biosynthesis
Plant Reactome R-ATR-1119316; GO: phenylpropanoid biosynthetic process (GO:0009699)

Parent pathway: Secondary metabolism